Thiamine diphosphate biosynthesis in Bifidobacterium lemurum

Class: Cofactor biosynthesis. Proteins placed by automatic annotation (unreviewed entries).

Sub-pathway: 4-amino-2-methyl-5-diphosphomethylpyrimidine from 5-amino-1-(5-phospho-D-ribosyl)imidazole
Step 2 of 3: hydroxymethylpyrimidine kinase (EC 2.7.1.49); phosphooxymethylpyrimidine kinase (EC 2.7.4.7). Genes: BLEM_1817 (A0A261FNW5)
  4-amino-5-hydroxymethyl-2-methylpyrimidine + ATP = 4-amino-2-methyl-5-(phosphooxymethyl)pyrimidine + ADP + H(+) [RHEA:23096]
  4-amino-2-methyl-5-(phosphooxymethyl)pyrimidine + ATP = 4-amino-2-methyl-5-(diphosphooxymethyl)pyrimidine + ADP [RHEA:19893]

Sub-pathway: 4-methyl-5-(2-phosphoethyl)-thiazole from 5-(2-hydroxyethyl)-4-methylthiazole
Step 1 of 1: hydroxyethylthiazole kinase (EC 2.7.1.50). Genes: thiM (BLEM_1819, A0A261FN34)
  5-(2-hydroxyethyl)-4-methylthiazole + ATP = 4-methyl-5-(2-phosphooxyethyl)-thiazole + ADP + H(+) [RHEA:24212]

Sub-pathway: thiamine phosphate from 4-amino-2-methyl-5-diphosphomethylpyrimidine and 4-methyl-5-(2-phosphoethyl)-thiazole
Step 1 of 1: thiamine phosphate synthase (EC 2.5.1.3). Genes: thiE (BLEM_1818, A0A261FMZ0)
  2-[(2R,5Z)-2-carboxy-4-methylthiazol-5(2H)-ylidene]ethyl phosphate + 4-amino-2-methyl-5-(diphosphooxymethyl)pyrimidine + 2 H(+) = thiamine phosphate + CO2 + diphosphate [RHEA:47844]
  2-(2-carboxy-4-methylthiazol-5-yl)ethyl phosphate + 4-amino-2-methyl-5-(diphosphooxymethyl)pyrimidine + 2 H(+) = thiamine phosphate + CO2 + diphosphate [RHEA:47848]
  4-methyl-5-(2-phosphooxyethyl)-thiazole + 4-amino-2-methyl-5-(diphosphooxymethyl)pyrimidine + H(+) = thiamine phosphate + diphosphate [RHEA:22328]

Not placed at a step:
Member: aminopyrimidine aminohydrolase (EC 3.5.99.2). Genes: BLEM_0931 (A0A261FTV0)
  4-amino-5-aminomethyl-2-methylpyrimidine + H2O = 4-amino-5-hydroxymethyl-2-methylpyrimidine + NH4(+) [RHEA:31799]
  thiamine + H2O = 5-(2-hydroxyethyl)-4-methylthiazole + 4-amino-5-hydroxymethyl-2-methylpyrimidine + H(+) [RHEA:17509]
